Exchange and demand reactions in synthetic bacterium JCVI-Syn3A
Subsystem of mmsyn_V5_bmb_sw_exnh3_12 (SystemsBioinformatics/ecmtool), a genome-scale metabolic model of synthetic bacterium JCVI-Syn3A. It holds 66 reactions.

Boundary reactions, cytosol, leaves the system: Biomass: total.

Boundary reactions, extracellular space, leaves the system: L-Lactate; Pyruvate; Acetate; CO2; H+; H2O; Acetaldehyde; Formate.

Boundary reactions, extracellular space, enters the system: Tetra-L-proline; Tetra-L-phenylalanine; Tetra-L-threonine; Tetra-L-tryptophan; Tetra-L-tyrosine; Tetra-L-valine; Tetra-L-serine; Tetra-L-methionine; Glycine; L-Alanine; L-Arginine; L-Asparagine; L-Aspartate; L-Cysteine; L-Glutamate; L-Glutamine; L-Histidine; L-Isoleucine; L-Leucine; L-Lysine; L-Methionine; L-Phenylalanine; L-Proline; L-Serine; L-Threonine; L-Tryptophan; L-Tyrosine; L-Valine; Deoxycytidine; fatty acid; 5-formyltetrahydrofolate; D-Glucose; Glycerol; Guanine; Nicotinate; Phosphate; O2; riboflavin; Uracil; Deoxyuridine; Thymidine; Adenosine; Deoxyadenosine; Guanosine; Deoxyguanosine; CoA; pyridoxal phosphate; thiamin diphosphate; cholesterol; triacylglycerol; Sodium; Potassium; Magnesium; Calcium; Chloride; spermine.

Boundary reactions, extracellular space, both ways: NH3.